(R)-pantothenate biosynthesis in Chloroflexus islandicus

Class: Cofactor biosynthesis. Proteins placed by automatic annotation (unreviewed entries).

Sub-pathway: (R)-pantoate from 3-methyl-2-oxobutanoate
Step 1 of 2: 3-methyl-2-oxobutanoate hydroxymethyltransferase (EC 2.1.2.11). Genes: panB (A6A03_11985, A0A178MD93)
  (6R)-5,10-methylene-5,6,7,8-tetrahydrofolate + 3-methyl-2-oxobutanoate + H2O = 2-dehydropantoate + (6S)-5,6,7,8-tetrahydrofolate [RHEA:11824]
Step 2 of 2: 2-dehydropantoate 2-reductase (EC 1.1.1.169). Genes: A6A03_05630 (A0A178LSZ4), A6A03_14685 (A0A178MA55), A6A03_11765 (A0A178MDE4)
  (R)-pantoate + NADP(+) = 2-dehydropantoate + NADPH + H(+) [RHEA:16233]

Sub-pathway: (R)-pantothenate from (R)-pantoate and beta-alanine
Step 1 of 1: pantoate--beta-alanine ligase (AMP-forming) (EC 6.3.2.1). Genes: panC (A6A03_11990, A0A178MF54)
  (R)-pantoate + beta-alanine + ATP = (R)-pantothenate + AMP + diphosphate + H(+) [RHEA:10912]
